Organism: Leptospira broomii serovar Hurstbridge str. 5399. Proteins placed by automatic annotation (unreviewed entries).

Sub-pathway: 3-deoxy-D-manno-octulosonate from D-ribulose 5-phosphate
Step 2 of 3: 3-deoxy-8-phosphooctulonate synthase (EC 2.5.1.55). Genes: kdsA (LEP1GSC050_1280, T0G8S1)
  D-arabinose 5-phosphate + phosphoenolpyruvate + H2O = 3-deoxy-alpha-D-manno-2-octulosonate-8-phosphate + phosphate [RHEA:14053]

Pathway: 3-deoxy-D-manno-octulosonate biosynthesis (carbohydrate biosynthesis) in Leptospira broomii serovar Hurstbridge str. 5399.
